Carbohydrate-active enzymes of one genome, by CAZy family (locus or protein name [GenBank protein]).
Glycoside Hydrolases (GH) in 36 proteins; GlycosylTransferases (GT) in 46 proteins; Carbohydrate Esterases (CE) in 6 proteins; Auxiliary Activitys (AA) in 1 proteins; Carbohydrate-Binding Modules (CBM) in 7 proteins

GH1
  LL1196_0887 [QSD62529.1]
  LL1196_1637 [QSD63258.1]
  LL1196_1239 [QSD62876.1]
  LL1196_1722 (fragment) [QSD63338.1]
  LL1196_0347 [QSD62009.1]
  LL1196_1883 [QSD63499.1]
GH3
  LL1196_0580 [QSD62234.1]
GH5
  LL1196_1422 [QSD63048.1]
GH8
  LL1196_1284 [QSD62918.1]
GH11
  LL1196_1681 [QSD63301.1]
GH13
  LL1196_1891 [QSD63507.1]
  LL1196_0754 [QSD62404.1]
  LL1196_1893 [QSD63509.1]
  LL1196_1890 [QSD63506.1]
GH18+CBM5
  LL1196_2211 [QSD63821.1]
GH23
  LL1196_0660 [QSD62311.1]
GH25
  LL1196_1457 [QSD63082.2]
  LL1196_0212 [QSD61879.1]
  LL1196_1559 [QSD63180.1]
GH25+CBM50+CBM50
  LL1196_1834 [QSD63450.1]
GH31
  LL1196_0786 [QSD62433.1]
GH43+CBM91
  LL1196_1421 [QSD63047.1]
GH65
  LL1196_0522 [QSD62177.1]
  LL1196_1889 [QSD63505.1]
GH67
  LL1196_1286 (fragment) [WKB12621.1]
  LL1196_03260 (fragment) [WKB12622.1]
GH73
  LL1196_2184 [QSD63795.1]
  LL1196_1212 (fragment) [QSD62850.1]
GH73+CBM50+CBM50+CBM50
  LL1196_0267 [QSD61931.1]
  LL1196_0595 [QSD62249.1]
GH77
  LL1196_0748 [QSD62398.1]
GH113
  LL1196_1233 [QSD62870.1]
GH115
  LL1196_1673 [QSD63294.1]
GH170
  LL1196_1469 [QSD63093.1]
  LL1196_0162 [QSD61832.1]
GT1
  LL1196_1118 (fragment) [QSD62758.1]
  LL1196_1119 (fragment) [QSD62759.1]
  LL1196_01119 (PssE) (fragment) [WKB12714.1]
  LL1196_01118 (PssD) (fragment) [WKB12713.1]
GT2
  LL1196_0194 [QSD61862.1]
  LL1196_1415 (fragment) [QSD63041.1]
  LL1196_0203 [QSD61871.1]
  LL1196_1414 (fragment) [QSD63040.1]
  LL1196_2377 [QSD63981.1]
  LL1196_0202 [QSD61870.1]
  LL1196_0084 (fragment) [QSD61755.1]
  LL1196_0200 [QSD61868.1]
  LL1196_2370 [QSD63975.1]
  LL1196_1197 [QSD62835.1]
  LL1196_1126 [QSD62766.1]
  LL1196_0198 [QSD61866.1]
  LL1196_1451 [QSD63076.1]
  LL1196_1125 [QSD62765.1]
  LL1196_0119 [QSD61789.1]
  LL1196_0962 [QSD62604.1]
  LL1196_03750 (fragment) [WKB12541.1]
  LL1196_01125 [WKB12719.1]
  LL1196_03185 (fragment) [WKB12606.1]
  LL1196_03745 (fragment) [WKB12540.1]
  LL1196_01126 [WKB12720.1]
  LL1196_03180 (fragment) [WKB12605.1]
GT4
  LL1196_1122 [QSD62762.1]
  LL1196_1123 [QSD62763.1]
  LL1196_2445 [QSD64049.1]
  LL1196_0206 [QSD61873.1]
  LL1196_2446 [QSD64050.1]
  LL1196_0193 [QSD61861.1]
  LL1196_01122 [WKB12716.1]
  LL1196_01123 [WKB12717.1]
GT5
  LL1196_0752 [QSD62402.1]
GT11
  LL1196_2375 [QSD63980.1]
GT28
  LL1196_1761 [QSD63377.1]
GT35
  LL1196_0753 [QSD62403.1]
GT51
  LL1196_2415 [QSD64019.1]
  LL1196_0597 [QSD62251.1]
  LL1196_0474 [QSD62132.1]
GT111+GT8
  LL1196_1018 [QSD62658.1]
GT113
  LL1196_0207 [QSD61874.2]
GT119
  LL1196_0715 [QSD62366.1]
  LL1196_0983 [QSD62625.1]
CE4
  LL1196_1285 [QSD62919.1]
  LL1196_0732 [QSD62382.1]
  LL1196_0283 [QSD61947.1]
CE7
  LL1196_1232 [QSD62869.1]
CE9
  LL1196_1254 [QSD62891.1]
CE20
  LL1196_03250 (fragment) [WKB12619.1]
AA10
  LL1196_2212 [QSD63822.1]
CBM34+GH13
  LL1196_1894 [QSD63510.1]
CBM50
  LL1196_03200 [WKB12609.1]

The entry described above is Lactococcus cremoris 1196.